# Sutcliffiella horikoshii BAT

Carbohydrate-active enzymes of this genome, by CAZy family (locus or protein name [GenBank protein]).
Taxonomy ID: 79883
Lineage: cellular organisms; Bacteria; Bacillati; Bacillota; Bacilli; Caryophanales; Bacillaceae; Sutcliffiella
Glycoside Hydrolases (GH) in 30 proteins; GlycosylTransferases (GT) in 43 proteins; Carbohydrate Esterases (CE) in 6 proteins; Carbohydrate-Binding Modules (CBM) in 21 proteins

GH1 (1): K7887_17965 [UAL46734.1]
GH3 (2): K7887_04160 (NagZ) [UAL49463.1]; K7887_18820 [UAL46892.1]
GH13 (6): K7887_08555 [UAL48966.1]; K7887_08560 (TreC) [UAL48967.1]; K7887_05555 [UAL48412.1]; K7887_14170 [UAL46071.1]; K7887_06615 [UAL49495.1]; K7887_04810 [UAL48289.1]
GH16+CBM4+CBM4+CBM4+CBM4 (1): K7887_17955 [UAL46732.1]
GH18 (1): K7887_13665 [UAL45981.1]
GH23 (1): K7887_06925 [UAL48659.1]
GH30 (1): K7887_17960 [UAL46733.1]
GH31 (1): K7887_05585 [UAL48417.1]
GH32 (2): K7887_21020 [UAL47297.1]; K7887_20140 [UAL47135.1]
GH35 (1): K7887_18780 [UAL46884.1]
GH38 (1): K7887_19835 [UAL47078.1]
GH94 (1): K7887_18815 [UAL46891.1]
GH171 (1): K7887_04155 [UAL48163.1]
GH176 (1): K7887_07400 [UAL48751.1]
GH193 (1): K7887_10550 [UAL49334.1]
GH194 (1): K7887_10855 [UAL49390.1]
GHnc (2): K7887_22690 [UAL49777.1]; K7887_06975 [UAL48668.1]
GT2 (12): K7887_10050 [UAL49245.1]; K7887_06560 [UAL48592.1]; K7887_19670 [UAL47047.1]; K7887_07010 [UAL48675.1]; K7887_19030 [UAL46931.1]; K7887_21420 [UAL47373.1]; K7887_20295 [UAL47160.1]; K7887_19035 [UAL46932.1]; K7887_19570 [UAL47027.1]; K7887_19085 [UAL46939.1]; K7887_19880 [UAL47086.1]; K7887_08410 [UAL49511.1]
GT4 (14): K7887_19940 [UAL47097.1]; K7887_19055 [UAL49663.1]; K7887_19090 [UAL46940.1]; K7887_20290 [UAL47159.1]; K7887_20280 [UAL47157.1]; K7887_19575 [UAL47028.1]; K7887_19050 [UAL46935.1]; K7887_19095 [UAL46941.1]; K7887_19040 [UAL46933.1]; K7887_19695 [UAL47052.1]; K7887_14590 [UAL46147.1]; K7887_12385 (BshA) [UAL45743.1]; K7887_20315 [UAL47164.1]; K7887_17250 [UAL46631.1]
GT5 (1): K7887_17470 (GlgA) [UAL46671.1]
GT28 (2): K7887_14465 [UAL46124.1]; K7887_12035 [UAL45679.1]
GT35 (1): K7887_17465 [UAL46670.1]
GT51 (5): K7887_06290 [UAL49490.1]; K7887_12315 [UAL45730.1]; K7887_20855 [UAL47265.1]; K7887_16820 [UAL46553.1]; K7887_05940 [UAL48481.1]
GT119 (5): K7887_09155 (SpovE) [UAL49081.1]; K7887_18015 (FtsW) [UAL46744.1]; K7887_18020 (RodA) [UAL46745.1]; K7887_01185 [UAL47636.1]; K7887_03495 [UAL48042.1]
GT122 (1): K7887_19080 [UAL46938.1]
GTnc (2): K7887_07005 [UAL48674.1]; K7887_06995 [UAL48672.1]
CE4 (3): K7887_04235 (PdaA) [UAL48178.1]; K7887_00935 (PdaB) [UAL47600.1]; K7887_09855 [UAL49208.1]
CE9 (2): K7887_08465 (NagA) [UAL48948.1]; K7887_16060 (NagA) [UAL46417.1]
CE14 (1): K7887_12390 (Bshb1) [UAL45744.1]
CBM34+GH13 (1): K7887_06595 [UAL48599.1]
CBM41+CBM48+GH13+CBM41+CBM41+CBM48+GH13 (1): K7887_19965 [UAL49675.1]
CBM48+GH13 (1): K7887_17485 (GlgB) [UAL49643.1]
CBM50 (8): K7887_08450 (SafA) [UAL48945.1]; K7887_08590 [UAL48973.1]; K7887_15775 (SpoviD) [UAL46362.1]; K7887_15520 (SafA) [UAL46313.1]; K7887_18310 [UAL46798.1]; K7887_12690 [UAL45801.1]; K7887_11150 [UAL45514.1]; K7887_21735 [UAL47431.1]
CBM50+CBM50 (2): K7887_08605 [UAL48976.1]; K7887_07265 [UAL48724.1]
CBM50+CBM50+CBM50 (1): K7887_07870 [UAL48836.1]
CBM50+CBM50+CBM50+CBM50 (2): K7887_08100 [UAL48879.1]; K7887_01280 [UAL47655.1]
CBM50+CBM50+GH18 (1): K7887_00115 [UAL47468.1]
CBM68+CBM48+GH13 (1): K7887_16985 (PulA) [UAL46583.1]